Cell cycle organisation > mitosis and meiosis > chromosome segregation > kinetochore proteins > NDC80 outer kinetochore complex > component NDC80
Pisum sativum, MapMan bin assignment (PLAZA 5.0)

Identifier: 13.3.2.3.2.1
Parent bin: Cell cycle organisation > mitosis and meiosis > chromosome segregation > kinetochore proteins > NDC80 outer kinetochore complex

Genes assigned to this bin (2):
- Psat1g170240
- Psat1g170680
